naringenin biosynthesis (engineered) in Minicystis rosea
Subsystem of Minicystis-rosea (paromita98/RECONSTRUCTION-OF-GENOME-SCALE-METABOLIC-MODEL), a genome-scale metabolic model of Minicystis rosea. It holds 20 reactions and 6 genes.

- L-Phenylalanine -> NH3 + (E)-Cinnamate in the cytosol. L-phenylalanine ammonia-lyase (trans-cinnamate-forming) (EC 4.3.1.23, 4.3.1.25), no gene assigned.
- ATP + CoA + (E)-Cinnamate -> H+ + AMP + PPi + Cinnamoyl-CoA in the cytosol. trans-Cinnamate:CoA ligase (AMP-forming) (EC 6.2.1.12), encoded by NZ_CP016211_1_5548395_5550164.
- 3 H+ + 3 Malonyl-CoA + Cinnamoyl-CoA -> 3 CO2 + 4 CoA + Pinocembrin chalcone in the cytosol. malonyl-CoA:cinnamoyl-CoA malonyltransferase (cyclizing) (EC 2.3.1.74, 2.3.1.120), no gene assigned.
- Pinocembrin chalcone -> Pinocembrin in the cytosol. flavanone lyase (decyclizing) (EC 5.5.1.6), no gene assigned.
- L-Tyrosine -> NH3 + 4-Coumarate in the cytosol. L-tyrosine ammonia-lyase (trans-p-hydroxycinnamate-forming) (EC 4.3.1.23, 4.3.1.25), encoded by NZ_CP016211_1_6618195_6619724.
- ATP + CoA + 4-Coumarate -> H+ + AMP + PPi + 4-Coumaroyl-CoA in the cytosol. 4-Coumarate:CoA ligase (AMP-forming) (EC 6.2.1.12), encoded by NZ_CP016211_1_5548395_5550164.
- 3 H+ + 3 Malonyl-CoA + 4-Coumaroyl-CoA -> 3 CO2 + 4 CoA + Isosalipurpol in the cytosol. Malonyl-CoA:4-Coumaroyl-CoA malonyltransferase(cyclizing) (EC 2.3.1.74, 2.3.1.120), no gene assigned.
- Isosalipurpol -> Naringenin in the cytosol. flavanone lyase (decyclizing) (EC 5.5.1.6), no gene assigned.
- 4 H+ + NADPH + 3 Malonyl-CoA + 4-Coumaroyl-CoA -> 3 CO2 + H2O + NADP + 4 CoA + Isoliquiritigenin in the cytosol. malonyl-CoA:4-coumaroyl-CoA malonyltransferase (cyclizing, reducing) (EC 2.3.1.74, 2.3.1.120), no gene assigned.
- Isoliquiritigenin -> Liquiritigenin in the cytosol. flavanone lyase (decyclizing) (EC 5.5.1.6), no gene assigned.
- ATP + CoA + Caffeate -> H+ + AMP + PPi + Caffeoyl-CoA in the cytosol. Caffeate:CoA ligase (AMP-forming) (EC 6.2.1.12), encoded by NZ_CP016211_1_5548395_5550164.
- 3 H+ + 3 Malonyl-CoA + Caffeoyl-CoA -> 3 CO2 + 4 CoA + Eriodictyol chalcone in the cytosol. malonyl-CoA:caffeoyl-CoA malonyltransferase (cyclizing) (EC 2.3.1.74, 2.3.1.120), no gene assigned.
- ATP + CoA + Ferulate -> H+ + AMP + PPi + Feruloyl-CoA in the cytosol. Ferulate:CoA ligase (AMP-forming) (EC 6.2.1.12), encoded by NZ_CP016211_1_13304001_13305551 or NZ_CP016211_1_4373717_4372296 or NZ_CP016211_1_5282136_5280625 or NZ_CP016211_1_5548395_5550164 or NZ_CP016211_1_8035431_8036960.
- 3 H+ + 3 Malonyl-CoA + Feruloyl-CoA -> 3 CO2 + 4 CoA + Homoeriodictyol chalcone in the cytosol. malonyl-CoA:feruloyl-CoA malonyltransferase (cyclizing) (EC 2.3.1.74, 2.3.1.120), no gene assigned.
- ATP + CoA + Sinapate -> H+ + AMP + PPi + Sinapoyl-CoA in the cytosol. Sinapate:CoA ligase (AMP-forming) (EC 6.2.1.12), encoded by NZ_CP016211_1_5548395_5550164.
- 2'-Hydroxychalcone -> Flavanone in the cytosol. Flavanone lyase (decyclizing) (EC 5.5.1.6), no gene assigned.
- ATP + CoA + 5-Hydroxyferulate -> AMP + PPi + 5-Hydroxyferuloyl-CoA in the cytosol. 4-coumarate:CoA ligase (AMP-forming) (EC 6.2.1.12), encoded by NZ_CP016211_1_5548395_5550164.
- Butein -> Butin in the cytosol. flavanone lyase (decyclizing) (EC 5.5.1.6), no gene assigned.
- 2'-Hydroxychalcone -> (2S)-Flavanone in the cytosol. Flavanone lyase (decyclizing) (EC 5.5.1.6), no gene assigned.
- Taxifolin <-> Alphitonin-c0 in the cytosol. Taxofolin isomerase (EC 5.5.1.6), no gene assigned.